L-proline degradation into L-glutamate in Massilia oculi

Class: Amino-acid degradation. Proteins placed by automatic annotation (unreviewed entries).

Sub-pathway: L-glutamate from L-proline
Step 2 of 2: L-glutamate gamma-semialdehyde dehydrogenase (EC 1.2.1.88); proline dehydrogenase (EC 1.5.5.2). Genes: putA (DIR46_13635, A0A2S2DJ17)
  L-glutamate 5-semialdehyde + NAD(+) + H2O = L-glutamate + NADH + 2 H(+) [RHEA:30235]
  L-proline + a quinone = (S)-1-pyrroline-5-carboxylate + a quinol + H(+) [RHEA:23784]
